4 hydroxyphenylacetate catabolism in Cellulomonas carbonis T26
Subsystem of EMBL GEMs Cellulomonas carbonis T26, a genome-scale metabolic model of Cellulomonas carbonis T26. It holds 6 reactions and 4 genes.
The model file names no subsystems; reactions are grouped by the subsystem or pathway that their identifiers have in BiGG, VMH, KEGG or MetaCyc, so a group may be only a fragment of its pathway.

reaction | equation | compartment | EC | gene rule | PMID
3 4 dihydroxyphenylacetate 2 3 dioxygenase | O2 + 3-4-Dihydroxyphenylacetate → H+ + 2-Hydroxy-5-carboxymethylmuconate-Semialdehyde | cytosol | 1.13.11.15 | - | -
4 carboxy 2 hydroxymuconate 6 semialdehyde dehydrogenase | H2O + Nicotinamide adenine dinucleotide + 2-Hydroxy-5-carboxymethylmuconate-Semialdehyde → 2 H+ + Nicotinamide adenine dinucleotide - reduced + 5-Carboxymethyl-2-hydroxymuconate | cytosol | 1.2.1.60 | WP_043602267.1 | -
5 carboxymethyl 2 hydroxymuconate delta isomerase | 5-Carboxymethyl-2-hydroxymuconate → 5-Carboxy-2-oxohept-3-enedioate | cytosol | 5.3.3.10 | - | -
5 carboxy 2 oxohept 3 enedioate decarboxylation | H+ + 5-Carboxy-2-oxohept-3-enedioate → CO2 + 2-Hydroxyhepta-2-4-dienedioate | cytosol | - | WP_043607549.1 | -
2hh24dd hydratase | H2O + 2-Hydroxyhepta-2-4-dienedioate → 4-Hydroxy-2-ketopimelate | cytosol | - | WP_043602265.1 | -
4h2kpi Lyase | 4-Hydroxy-2-ketopimelate → Pyruvate + Succinic semialdehyde | cytosol | 4.1.2.52 | WP_043602264.1 | -